Organism: Aliterella atlantica CENA595. Proteins placed by automatic annotation (unreviewed entries).

Sub-pathway: glycine from L-serine
Step 1 of 1: glycine hydroxymethyltransferase (EC 2.1.2.1). Genes: glyA (UH38_03355, A0A0D8ZXD5)
  (6R)-5,10-methylene-5,6,7,8-tetrahydrofolate + glycine + H2O = (6S)-5,6,7,8-tetrahydrofolate + L-serine [RHEA:15481]

Pathway: glycine biosynthesis (amino-acid biosynthesis) in Aliterella atlantica CENA595.
